A KEGG organism pathway
Organism: Corynebacterium terpenotabidum (Prokaryotes > Bacteria > Actinomycetota > Corynebacterium)
The steps and any description are KEGG's general ones. This genome's genes are matched to them by orthology.

Reaction sequence 1 (genes listed for only part of it):
1) Lycopene <=> gamma-Carotene (R05341, EC 5.5.1.19). Catalysed by lycopene beta-cyclase: A606_05690.
2) gamma-Carotene <=> beta-Carotene (R03824, EC 5.5.1.19). Catalysed by lycopene beta-cyclase: A606_05690.
3) beta-Carotene => beta-Cryptoxanthin. Reaction R07558. No gene is listed for this step.
4) beta-Cryptoxanthin => Zeaxanthin. Reaction R07559. No gene is listed for this step.

Further reactions:
  Geranylgeranyl diphosphate => Prephytoene diphosphate. 2 Geranylgeranyl diphosphate <=> Diphosphate + Prephytoene diphosphate (R02065, EC 2.5.1.32). Catalysed by 15-cis-phytoene synthase: A606_02390.
  Prephytoene diphosphate => 15-cis-Phytoene. Prephytoene diphosphate <=> Diphosphate + 15-cis-Phytoene (R04218, EC 2.5.1.32). Catalysed by 15-cis-phytoene synthase: A606_02390.
  delta-Carotene <=> alpha-Carotene (R06962, EC 5.5.1.19). Catalysed by lycopene beta-cyclase: A606_05690.
  Prephytoene diphosphate => 15-cis-Phytoene. Prephytoene diphosphate <=> all-trans-Phytoene + Diphosphate (R07270, EC 2.5.1.32). Catalysed by 15-cis-phytoene synthase: A606_02390.
  all-trans-Neurosporene <=> beta-Zeacarotene (R04801, EC 5.5.1.19). Catalysed by lycopene beta-cyclase: A606_05690.
  beta-Zeacarotene <=> 7,8-Dihydro-beta-carotene (R07856, EC 5.5.1.19). Catalysed by lycopene beta-cyclase: A606_05690.

The pathway described above: Carotenoid biosynthesis - Corynebacterium terpenotabidum
KEGG pathway cter00906
Class: Metabolism > Metabolism of terpenoids and polyketides
